A KEGG organism pathway
Organism: Corynebacterium belfantii (Prokaryotes > Bacteria > Actinomycetota > Corynebacterium)
Projected from a reference pathway through KEGG orthologs, so not all of it need apply to this organism.

## Reactions
- Chorismate <=> Isochorismate (R01717, EC 5.4.4.2). Catalysed by isochorismate synthase: ABMV07_06160.
- 2,3-Dihydroxybenzoate => Enterochelin. 6 ATP + 3 2,3-Dihydroxybenzoate + 3 L-Serine <=> Enterochelin + 6 AMP + 6 Diphosphate (R07644, EC 6.3.2.14). Catalysed by enterobactin synthetase component D / holo-[acyl-carrier protein] synthase: ABMV07_08370.

This pathway is Biosynthesis of siderophore group nonribosomal peptides - Corynebacterium belfantii.
KEGG pathway cbel01053
Class: Metabolism > Metabolism of terpenoids and polyketides
